One subsystem of Gut microbiome atlas model msp_1323, a genome-scale metabolic model of unclassified Flavonifractor (metagenomic species pangenome msp_1323): 24 reactions.
The model file names no subsystems; reactions are grouped by the subsystem or pathway that their identifiers have in BiGG, VMH, KEGG or MetaCyc, so a group may be only a fragment of its pathway.

- ATP + Acetyl-CoA + H2CO3 <-> ADP + Phosphate + H+ + Malonyl-CoA in the cytosol. Acetyl-CoA:carbon-dioxide ligase (ADP-forming) (EC 6.4.1.2), no gene assigned.
- (R)-3-Hydroxybutanoyl-[acyl-carrier protein] <-> H2O + But-2-enoyl-[acyl-carrier protein] in the cytosol. (3R)-3-Hydroxybutanoyl-[acyl-carrier-protein] hydro-lyase (EC 4.2.1.58), no gene assigned.
- D-3-Hydroxyhexanoyl-[acp] <-> H2O + (2E)-Hexenoyl-[acp] in the cytosol. (3R)-3-Hydroxybutanoyl-[acyl-carrier-protein] hydro-lyase (EC 2.3.1.85, 2.3.1.86, 4.2.1.58), no gene assigned.
- D-3-Hydroxydodecanoyl-[acp] <-> H2O + (2E)-Dodecenoyl-[acp] in the cytosol. (3R)-3-Hydroxybutanoyl-[acyl-carrier-protein] hydro-lyase (EC 2.3.1.85, 2.3.1.86, 4.2.1.58, 4.2.1.60, 4.2.1.61), no gene assigned.
- R-3-hydroxypalmitoyl-acyl-carrierprotein- <-> H2O + (2E)-Hexadecenoyl-[acp] in the cytosol. (3R)-3-Hydroxypalmitoyl-[acyl-carrier-protein] hydro-lyase (EC 2.3.1.85, 2.3.1.86, 4.2.1.61), no gene assigned.
- (R)-3-Hydroxydecanoyl-[acyl-carrier protein] <-> H2O + (2E)-Decenoyl-[acp] in the cytosol. (3R)-3-Hydroxybutanoyl-[acyl-carrier-protein] hydro-lyase (EC 2.3.1.85, 2.3.1.86, 4.2.1.58, 4.2.1.60, 4.2.1.61), no gene assigned.
- (R)-3-Hydroxyoctanoyl-[acyl-carrier protein] <-> H2O + (2E)-Octenoyl-[acp] in the cytosol. (3R)-3-Hydroxybutanoyl-[acyl-carrier-protein] hydro-lyase (EC 2.3.1.85, 2.3.1.86, 4.2.1.58, 4.2.1.59, 4.2.1.61), no gene assigned.
- HMA <-> H2O + (2E)-Tetradecenoyl-[acp] in the cytosol. (3R)-3-Hydroxypalmitoyl-[acyl-carrier-protein] hydro-lyase (EC 2.3.1.85, 2.3.1.86, 4.2.1.61), no gene assigned.
- H+ + Octanoyl-ACP + Malonyl-acyl-carrierprotein- -> CO2 + 3-oxodecanoyl-acp + ACP in the cytosol. Octanoyl-[acyl-carrier protein]:malonyl-[acyl-carrier-protein] (EC 2.3.1.41, 2.3.1.85, 2.3.1.86, 2.3.1.179, 2.3.1.180), no gene assigned.
- H+ + Myristoyl-ACP + Malonyl-acyl-carrierprotein- -> CO2 + 3-oxohexadecanoyl-acp + ACP in the cytosol. Tetradecanoyl-[acyl-carrier protein]:malonyl-[acyl-carrier-protein] (EC 2.3.1.41, 2.3.1.85, 2.3.1.86, 2.3.1.179, 2.3.1.180), no gene assigned.
- H+ + Dodecanoyl-ACP + Malonyl-acyl-carrierprotein- -> CO2 + 3-oxotetradecanoyl-acp + ACP in the cytosol. dodecanoyl-[acyl-carrier-protein]:malonyl-[acyl-carrier-protein] (EC 2.3.1.41, 2.3.1.85, 2.3.1.86, 2.3.1.179, 2.3.1.180), no gene assigned.
- H+ + Butyryl-ACP + Malonyl-acyl-carrierprotein- -> CO2 + 3-Oxohexanoyl-[acp] + ACP in the cytosol. butyryl-[acyl-carrier protein]:malonyl-[acyl-carrier-protein] (EC 2.3.1.41, 2.3.1.85, 2.3.1.86, 2.3.1.179, 2.3.1.180), no gene assigned.
- H+ + Malonyl-acyl-carrierprotein- + Acetyl-ACP -> CO2 + Acetoacetyl-ACP + ACP in the cytosol. Acyl-[acyl-carrier-protein]:malonyl-[acyl-carrier-protein] (EC 2.3.1.41, 2.3.1.85, 2.3.1.86, 2.3.1.179, 2.3.1.180), no gene assigned.
- H+ + Decanoyl-ACP + Malonyl-acyl-carrierprotein- -> CO2 + 3-oxododecanoyl-acp + ACP in the cytosol. Decanoyl-[acyl-carrier protein]:malonyl-[acyl-carrier-protein] (EC 2.3.1.41, 2.3.1.85, 2.3.1.86, 2.3.1.179, 2.3.1.180), no gene assigned.
- H+ + Hexanoyl-ACP + Malonyl-acyl-carrierprotein- -> CO2 + 3-oxooctanoyl-acp + ACP in the cytosol. hexanoyl-[acyl-carrier protein]:malonyl-[acyl-carrier-protein] (EC 2.3.1.41, 2.3.1.85, 2.3.1.86, 2.3.1.179, 2.3.1.180), no gene assigned.
- H2O + hexadecanoyl-acp -> H+ + Palmitate + ACP in the cytosol. Oleoyl-[acyl-carrier-protein] hydrolase (EC 2.3.1.85, 3.1.2.14), no gene assigned.
- ATP + CoA + H+ + Palmitate -> PPi + AMP + Palmitoyl-CoA in the cytosol. Palmitate:CoA ligase (AMP-forming) (EC 6.2.1.3), no gene assigned.
- H2O + Octadecenoyl-ACP -> H+ + Oleate + ACP in the cytosol. Oleoyl-[acyl-carrier-protein] hydrolase (EC 3.1.2.14), no gene assigned.
- H2O + Dodecanoyl-ACP -> H+ + ddca + ACP in the cytosol. Dodecanoyl-[acyl-carrier-protein] hydrolase (EC 3.1.2.21, 3.1.2.14), no gene assigned.
- H2O + (2E)-Octadecenoyl-[acp] -> 3-Hydroxystearoyl-[acp] in the cytosol. 3hydroxyacyl-acp dehydratase (c18:0) (EC 4.2.1.-), no gene assigned.
- H2O + Decanoyl-ACP -> H+ + Decanoate + ACP in the cytosol. fatty-acyl-ACP hydrolase (EC 3.1.2.14, 3.1.2.-), no gene assigned.
- H2O + Myristoyl-ACP -> H+ + Myristic acid + ACP in the cytosol. fatty-acyl-ACP hydrolase (EC 3.1.2.14), no gene assigned.
- H2O + Octanoyl-ACP -> H+ + octanoate + ACP in the cytosol. fatty-acyl-ACP hydrolase (EC 3.1.2.14, 3.1.2.-), no gene assigned.
- H2O + Octadecanoyl-ACP -> H+ + ocdca + ACP in the cytosol. fatty-acyl-ACP hydrolase (EC 3.1.2.14), no gene assigned.

Subsystem: Fatty acid biosynthesis